Organism: Rhodanobacter denitrificans. Proteins placed by automatic annotation (unreviewed entries).

Sub-pathway: sn-glycerol 3-phosphate from glycerol
Step 1 of 1: glycerol kinase (EC 2.7.1.30). Genes: glpK (R2APBS1_0393, M4NAN6), glpK (DEO45_14025, A0A368KA53)
  glycerol + ATP = sn-glycerol 3-phosphate + ADP + H(+) [RHEA:21644]

Pathway: glycerol degradation via glycerol kinase pathway (polyol metabolism) in Rhodanobacter denitrificans.
